A KEGG organism pathway
Organism: Acetobacter aceti (Prokaryotes > Bacteria > Alphaproteobacteria > Acetobacter)
Projected from a reference pathway through KEGG orthologs, so not all of it need apply to this organism.

Reaction sequence 1 (genes listed for only part of it)
1. Acetyl-CoA + Oxaloacetate <=> Citrate. Citrate + CoA <=> Acetyl-CoA + H2O + Oxaloacetate (R00351, EC 2.3.3.1). Catalysed by citrate synthase: gltA (A0U92_09010).
2. Citrate <=> cis-Aconitate. Citrate <=> cis-Aconitate + H2O (R01325, EC 4.2.1.3). Catalysed by aconitate hydratase: A0U92_09880; aconitate hydratase 2 / 2-methylisocitrate dehydratase: A0U92_06420.
3. cis-Aconitate <=> Isocitrate. Isocitrate <=> cis-Aconitate + H2O (R01900, EC 4.2.1.3). Catalysed by aconitate hydratase: A0U92_09880; aconitate hydratase 2 / 2-methylisocitrate dehydratase: A0U92_06420.
4. Isocitrate => Glyoxylate. Isocitrate <=> Succinate + Glyoxylate (R00479, EC 4.1.3.1). Catalysed by isocitrate/methylisocitrate lyase: A0U92_08370.
5. Acetyl-CoA + Glyoxylate <=> (S)-Malate. (S)-Malate + CoA <=> Acetyl-CoA + H2O + Glyoxylate (R00472, EC 2.3.3.9). Catalysed by malate synthase: A0U92_08375.
6. (S)-Malate <=> Oxaloacetate. Reaction R00342. No gene is listed for this step.

Further reactions
* 2-Phosphoglycolate => Glycolate. 2-Phosphoglycolate + H2O <=> Glycolate + Orthophosphate (R01334, EC 3.1.3.18). Catalysed by phosphoglycolate phosphatase: A0U92_08545, A0U92_08590.
* Hydrogen peroxide => Oxygen. 2 Hydrogen peroxide <=> Oxygen + 2 H2O (R00009, EC 1.11.1.6). Catalysed by catalase: A0U92_00630.
* Glycine => L-Serine. 5,10-Methylenetetrahydrofolate + Glycine + H2O <=> Tetrahydrofolate + L-Serine (R00945, EC 2.1.2.1). Catalysed by glycine hydroxymethyltransferase: glyA (A0U92_04580), glyA (A0U92_13705).
* Hydroxypyruvate => D-Glycerate. D-Glycerate + NAD+ <=> Hydroxypyruvate + NADH + H+ (R01388, EC 1.1.1.81). Catalysed by glyoxylate/hydroxypyruvate reductase: A0U92_11415.
* Hydroxypyruvate => D-Glycerate. D-Glycerate + NADP+ <=> Hydroxypyruvate + NADPH + H+ (R01392, EC 1.1.1.79, 1.1.1.81). Catalysed by glyoxylate/hydroxypyruvate reductase: A0U92_11415.
* Glycine => Ammonia. Glycine + Tetrahydrofolate + NAD+ <=> 5,10-Methylenetetrahydrofolate + Ammonia + CO2 + NADH + H+ (R01221, EC 1.4.1.27). Catalysed by glycine cleavage system P protein (glycine dehydrogenase): A0U92_12405; dihydrolipoyl dehydrogenase: A0U92_07035, A0U92_01325; glycine cleavage system T protein (aminomethyltransferase): A0U92_02460, A0U92_02470, gcvT (A0U92_12395); glycine cleavage system H protein: A0U92_12400.
* Glycolate <=> Glyoxylate. Glycolate + NADP+ <=> Glyoxylate + NADPH + H+ (R00465, EC 1.1.1.79). Catalysed by glyoxylate/hydroxypyruvate reductase: A0U92_11415.
* L-Glutamate => L-Glutamine. ATP + L-Glutamate + Ammonia <=> ADP + Orthophosphate + L-Glutamine (R00253, EC 6.3.1.2). Catalysed by glutamine synthetase: glnA (A0U92_11330).
* D-Glycerate => 2-Phospho-D-glycerate. D-Glycerate + ATP <=> 2-Phospho-D-glycerate + ADP (R08572, EC 2.7.1.165). Catalysed by glycerate 2-kinase: A0U92_08985.
* Acetate => Acetyl-CoA. ATP + Acetate + CoA <=> AMP + Diphosphate + Acetyl-CoA (R00235, EC 6.2.1.1). Catalysed by acetyl-CoA synthetase: A0U92_03015, A0U92_06760.
* 4-Hydroxy-2-oxoglutarate <=> Pyruvate + Glyoxylate (R00470, EC 4.1.3.42). Catalysed by 2-dehydro-3-deoxyphosphogluconate aldolase / (4S)-4-hydroxy-2-oxoglutarate aldolase: A0U92_03325.
* N-Formylderivatives => Formate. Formamide + H2O <=> Formate + Ammonia (R00524, EC 3.5.1.49). Catalysed by formamidase: amiF (A0U92_16260).
* N-Formylderivatives => Formate. 10-Formyltetrahydrofolate + H2O <=> Formate + Tetrahydrofolate (R00944, EC 3.5.1.10). Catalysed by formyltetrahydrofolate deformylase: purU (A0U92_02420).

Name of this pathway: Glyoxylate and dicarboxylate metabolism - Acetobacter aceti
KEGG pathway aace00630
Class: Metabolism > Carbohydrate metabolism

Modules complete in this genome
* Glycine cleavage system (M00621)
